# Amino sugar and nucleotide sugar metabolism - Massilia oculi
KEGG pathway mtim00520
Organism: Massilia oculi (Prokaryotes > Bacteria > Betaproteobacteria > Massilia)
Projected from a reference pathway through KEGG orthologs, so not all of it need apply to this organism.
Class: Metabolism > Carbohydrate metabolism

UDP-MurNAc biosynthesis, Fru-6P => UDP-MurNAc (module M00995, complete in this genome)
Step 1: D-Fructose 6-phosphate => D-Glucosamine 6-phosphate. L-Glutamine + D-Fructose 6-phosphate <=> L-Glutamate + D-Glucosamine 6-phosphate (R00768, EC 2.6.1.16). Catalysed by glutamine---fructose-6-phosphate transaminase (isomerizing): DIR46_06350, glmS (DIR46_13685).
Step 2: D-Glucosamine 6-phosphate <=> alpha-D-Glucosamine 1-phosphate. alpha-D-Glucosamine 1-phosphate <=> D-Glucosamine 6-phosphate (R02060, EC 5.4.2.10). Catalysed by phosphoglucosamine mutase: DIR46_03635.
Step 3: alpha-D-Glucosamine 1-phosphate => N-Acetyl-alpha-D-glucosamine 1-phosphate. Acetyl-CoA + alpha-D-Glucosamine 1-phosphate <=> CoA + N-Acetyl-alpha-D-glucosamine 1-phosphate (R05332, EC 2.3.1.157). Catalysed by bifunctional UDP-N-acetylglucosamine pyrophosphorylase / glucosamine-1-phosphate N-acetyltransferase: glmU (DIR46_13675).
Step 4: N-Acetyl-alpha-D-glucosamine 1-phosphate => UDP-N-acetyl-alpha-D-glucosamine. UTP + N-Acetyl-alpha-D-glucosamine 1-phosphate <=> Diphosphate + UDP-N-acetyl-alpha-D-glucosamine (R00416, EC 2.7.7.23). Catalysed by bifunctional UDP-N-acetylglucosamine pyrophosphorylase / glucosamine-1-phosphate N-acetyltransferase: glmU.
Step 5: UDP-N-acetyl-alpha-D-glucosamine => UDP-N-acetyl-3-(1-carboxyvinyl)-D-glucosamine. Phosphoenolpyruvate + UDP-N-acetyl-alpha-D-glucosamine <=> UDP-N-acetyl-3-(1-carboxyvinyl)-D-glucosamine + Orthophosphate (R00660, EC 2.5.1.7). Catalysed by UDP-N-acetylglucosamine 1-carboxyvinyltransferase: murA (DIR46_14360).
Step 6: UDP-N-acetyl-3-(1-carboxyvinyl)-D-glucosamine => UDP-N-acetylmuramate. UDP-N-acetylmuramate + NAD+ <=> UDP-N-acetyl-3-(1-carboxyvinyl)-D-glucosamine + NADH + H+ (R03191, EC 1.3.1.98). Catalysed by UDP-N-acetylmuramate dehydrogenase: DIR46_05240. Alternatively: UDP-N-acetylmuramate + NADP+ <=> UDP-N-acetyl-3-(1-carboxyvinyl)-D-glucosamine + NADPH + H+ (R03192, EC 1.3.1.98). Catalysed by UDP-N-acetylmuramate dehydrogenase: DIR46_05240.

UDP-MurNAc biosynthesis, anhMurNAc => UDP-MurNAc (module M00996, complete in this genome)
Step 1: 1,6-Anhydro-N-acetyl-beta-muramate => N-Acetylmuramic acid 6-phosphate. ATP + 1,6-Anhydro-N-acetyl-beta-muramate + H2O <=> ADP + N-Acetylmuramic acid 6-phosphate (R12755, EC 2.7.1.170). Catalysed by anhydro-N-acetylmuramic acid kinase: DIR46_09790.
Step 2: N-Acetylmuramic acid 6-phosphate => N-Acetylmuramate. N-Acetylmuramic acid 6-phosphate + H2O <=> N-Acetylmuramate + Orthophosphate (R11785, EC 3.1.3.105). Catalysed by N-acetyl-D-muramate 6-phosphate phosphatase: DIR46_06200.
Step 3: N-Acetylmuramate => N-Acetylmuramic acid alpha-1-phosphate. N-Acetylmuramate + ATP <=> N-Acetylmuramic acid alpha-1-phosphate + ADP (R11024, EC 2.7.1.221). Catalysed by N-acetylmuramate 1-kinase: DIR46_15570.
Step 4: N-Acetylmuramic acid alpha-1-phosphate => UDP-N-acetylmuramate. N-Acetylmuramic acid alpha-1-phosphate + UTP <=> UDP-N-acetylmuramate + Diphosphate (R11025, EC 2.7.7.99). Catalysed by N-acetyl-alpha-D-muramate 1-phosphate uridylyltransferase: DIR46_15565.

UDP-Glc biosynthesis, Glc => UDP-Glc (module M00549, complete in this genome)
Step 1: alpha-D-Glucose => alpha-D-Glucose 6-phosphate. ATP + alpha-D-Glucose <=> ADP + alpha-D-Glucose 6-phosphate (R01786, EC 2.7.1.2). Catalysed by glucokinase: DIR46_08085, DIR46_12890, DIR46_14745, DIR46_18455, DIR46_18485.
Step 2: alpha-D-Glucose 6-phosphate <=> D-Glucose 1-phosphate. D-Glucose 1-phosphate <=> alpha-D-Glucose 6-phosphate (R00959, EC 5.4.2.2). Catalysed by phosphoglucomutase: DIR46_18435; phosphomannomutase / phosphoglucomutase: DIR46_17290.
Step 3: D-Glucose 1-phosphate <=> UDP-glucose. UTP + D-Glucose 1-phosphate <=> Diphosphate + UDP-glucose (R00289, EC 2.7.7.9). Catalysed by UTP--glucose-1-phosphate uridylyltransferase: galU (DIR46_24255).

GDP-D-Rha4N biosynthesis, Fru-6P => GDP-D-Rha4N (module M01006, complete in this genome)
Step 1: D-Fructose 6-phosphate <=> D-Mannose 6-phosphate. D-Mannose 6-phosphate <=> D-Fructose 6-phosphate (R00772, EC 5.3.1.8). Catalysed by mannose-1-phosphate guanylyltransferase / mannose-6-phosphate isomerase: DIR46_05635.
Step 2: D-Mannose 6-phosphate <=> D-Mannose 1-phosphate (R01818, EC 5.4.2.8). Catalysed by phosphomannomutase / phosphoglucomutase: DIR46_17290.
Step 3: D-Mannose 1-phosphate <=> GDP-mannose. GTP + D-Mannose 1-phosphate <=> Diphosphate + GDP-mannose (R00885, EC 2.7.7.13). Catalysed by mannose-1-phosphate guanylyltransferase: DIR46_05640; mannose-1-phosphate guanylyltransferase / mannose-6-phosphate isomerase: DIR46_05635.
Step 4: GDP-mannose => GDP-4-dehydro-6-deoxy-D-mannose. GDP-mannose <=> GDP-4-dehydro-6-deoxy-D-mannose + H2O (R00888, EC 4.2.1.47). Catalysed by GDPmannose 4,6-dehydratase: gmd (DIR46_16360).
Step 5: GDP-4-dehydro-6-deoxy-D-mannose => GDP-4-amino-4,6-dideoxy-alpha-D-mannose. GDP-4-amino-4,6-dideoxy-alpha-D-mannose + 2-Oxoglutarate <=> GDP-4-dehydro-6-deoxy-D-mannose + L-Glutamate (R10460, EC 2.6.1.102). Catalysed by perosamine synthetase: DIR46_13135.

UDP-Gal biosynthesis, Gal => UDP-Gal (module M00554, complete in this genome)
Step 1: alpha-D-Galactose => alpha-D-Galactose 1-phosphate. ATP + alpha-D-Galactose <=> ADP + alpha-D-Galactose 1-phosphate (R01092, EC 2.7.1.6). Catalysed by galactokinase: galK (DIR46_06720), DIR46_24625.
Step 2: alpha-D-Galactose 1-phosphate <=> UDP-alpha-D-galactose. UDP-glucose + alpha-D-Galactose 1-phosphate <=> D-Glucose 1-phosphate + UDP-alpha-D-galactose (R00955, EC 2.7.7.12). Catalysed by UDPglucose--hexose-1-phosphate uridylyltransferase: galT (DIR46_06730), DIR46_24630.

UDP-GlcA/GalA biosynthesis, UDP-Glc => UDP-GlcA => UDP-GalA (module M00999, complete in this genome)
Step 1: UDP-glucose => UDP-glucuronate. UDP-glucose + H2O + 2 NAD+ <=> UDP-glucuronate + 2 NADH + 2 H+ (R00286, EC 1.1.1.22). Catalysed by UDPglucose 6-dehydrogenase: DIR46_13115.
Step 2: UDP-glucuronate <=> UDP-D-galacturonate (R01385, EC 5.1.3.6). Catalysed by UDP-glucuronate 4-epimerase: DIR46_13110.

UDP-Galf biosynthesis, UDP-Glc => UDP-Galf (module M01004, complete in this genome)
Step 1: UDP-glucose <=> UDP-alpha-D-galactose (R00291, EC 5.1.3.2). Catalysed by UDP-glucose 4-epimerase: galE (DIR46_05645).
Step 2: UDP-alpha-D-galactose <=> UDP-alpha-D-galactofuranose (R00505, EC 5.4.99.9). Catalysed by UDP-galactopyranose mutase: glf (DIR46_20665).

Further reactions
* UDP-N-acetyl-alpha-D-glucosamine <=> UDP-N-acetyl-D-mannosamine (R00420, EC 5.1.3.14). Catalysed by UDP-N-acetylglucosamine 2-epimerase (non-hydrolysing): DIR46_10740.
* N-Acetyl-D-glucosamine 6-phosphate => D-Glucosamine 6-phosphate. N-Acetyl-D-glucosamine 6-phosphate + H2O <=> D-Glucosamine 6-phosphate + Acetate (R02059, EC 3.5.1.25). Catalysed by N-acetylglucosamine-6-phosphate deacetylase: nagA (DIR46_06345).
* N-Acetyl-D-glucosamine => N-Acetyl-alpha-D-glucosamine 1-phosphate. N-Acetyl-D-glucosamine + ATP <=> N-Acetyl-alpha-D-glucosamine 1-phosphate + ADP (R08968, EC 2.7.1.162, 2.7.1.-). Catalysed by N-acetylmuramate 1-kinase: DIR46_15570.
* D-Glucosamine => D-Glucosamine 6-phosphate. ATP + D-Glucosamine <=> ADP + D-Glucosamine 6-phosphate (R01961, EC 2.7.1.8). Catalysed by glucosamine kinase: DIR46_06340.
* Chitobiose => N-Acetyl-D-glucosamine. Chitobiose + H2O <=> 2 N-Acetyl-D-glucosamine (R00022, EC 3.2.1.52). Catalysed by beta-N-acetylhexosaminidase: DIR46_06355; hexosaminidase: DIR46_24810, DIR46_10835.
* N-Acetylmuramic acid 6-phosphate <=> N-Acetyl-D-glucosamine 6-phosphate. (R)-Lactate + N-Acetyl-D-glucosamine 6-phosphate <=> N-Acetylmuramic acid 6-phosphate + H2O (R08555, EC 4.2.1.126). Catalysed by N-acetylmuramic acid 6-phosphate etherase: murQ (DIR46_14125).
* alpha-D-Glucose 6-phosphate <=> beta-D-Fructose 6-phosphate (R02740, EC 5.3.1.9). Catalysed by glucose-6-phosphate isomerase: DIR46_19685.
* alpha-D-Glucose 6-phosphate <=> D-Fructose 6-phosphate (R13199, EC 5.3.1.9). Catalysed by glucose-6-phosphate isomerase: DIR46_19685.
* 1,4-beta-D-Xylan => D-Xylose. D-Xylose + 1,4-beta-D-Xylan <=> 1,4-beta-D-Xylan + H2O (R01433, EC 3.2.1.37). Catalysed by xylan 1,4-beta-xylosidase: DIR46_00615, DIR46_22430, DIR46_00805.
* UDP-L-arabinose <=> UDP-L-arabinofuranose (R09009, EC 5.4.99.9). Catalysed by UDP-galactopyranose mutase: glf.
* Arabinan => L-Arabinose. Arabinan + H2O <=> Arabinan + L-Arabinose (R01762, EC 3.2.1.55). Catalysed by alpha-L-arabinofuranosidase: DIR46_06830.
* D-Mannose => D-Mannose 6-phosphate. Protein N(pi)-phospho-L-histidine + D-Mannose <=> Protein histidine + D-Mannose 6-phosphate (R02630, EC 2.7.1.191). Catalysed by mannose PTS system EIIA component: DIR46_10085.
* GDP-L-fucose <=> GDP-4-dehydro-6-deoxy-D-mannose. GDP-L-fucose + NADP+ <=> GDP-4-dehydro-6-deoxy-D-mannose + NADPH + H+ (R05692, EC 1.1.1.271). Catalysed by GDP-L-fucose synthase: DIR46_05745.
* D-Fructose => D-Fructose 6-phosphate. ATP + D-Fructose <=> ADP + D-Fructose 6-phosphate (R00760, EC 2.7.1.4). Catalysed by fructokinase: DIR46_23050, DIR46_15470.

Other genes on the map
* DIR46_16365: GDP-mannose 4,6 dehydratase [K22252; EC 1.1.1.135]
* DIR46_06620: CDP-6-deoxy-delta-3,4-glucoseen reductase [K00523; EC 1.17.1.1]

Compounds on the reference map, across all species
UDP-glucose; D-Glucose; UDP-N-acetyl-alpha-D-glucosamine; UDP-alpha-D-galactose; D-Fructose 6-phosphate; D-Fructose; GDP-mannose; D-Glucose 1-phosphate; CMP-N-acetylneuraminate; N-Acetyl-D-glucosamine; D-Mannose; UDP-glucuronate; D-Xylose; UDP-D-xylose; D-Glucuronate; UDP-N-acetyl-D-galactosamine; D-Arabinose; L-Arabinose; alpha-D-Glucose; N-Acetylneuraminate; D-Mannose 6-phosphate; GDP-L-fucose; D-Glucosamine; D-Galacturonate; D-Glucosamine 6-phosphate; N-Acetyl-D-glucosamine 6-phosphate; GDP-glucose; alpha-D-Galactose 1-phosphate; Chitin; ADP-glucose; CDP-glucose; UDP-D-galacturonate; D-Mannose 1-phosphate; N-Acetyl-D-mannosamine; alpha-D-Glucose 6-phosphate; Pectin; Chitosan; UDP-L-arabinose; GDP-D-mannuronate; alpha-D-Galactose; Ferricytochrome b5; Ferrocytochrome b5; L-Fucose; UDP-N-acetylmuramate; N-Acetyl-D-galactosamine; UDP-N-acetyl-D-mannosamine; CDP-4-dehydro-6-deoxy-D-glucose; GDP-4-dehydro-6-deoxy-D-mannose; UDP-apiose; Chitobiose; CDP-abequose; UDP-L-rhamnose; GDP-L-galactose; 1,4-beta-D-Xylan; Arabinan; N-Acetylmuramate; GDP-6-deoxy-D-talose; L-Fucose 1-phosphate; GDP-6-deoxy-D-mannose; N-Glycoloyl-neuraminate; CDP-3,6-dideoxy-D-glucose; CDP-3,6-dideoxy-D-mannose; CMP-N-glycoloylneuraminate; UDP-alpha-D-galactofuranose; beta-L-Arabinose 1-phosphate; 1-Phospho-alpha-D-galacturonate; UDP-4-dehydro-6-deoxy-D-glucose; N-Acetyl-D-mannosamine 6-phosphate; CDP-4-dehydro-3,6-dideoxy-D-glucose; N-Acetyl-alpha-D-glucosamine 1-phosphate; UDP-N-acetyl-2-amino-2-deoxy-D-glucuronate; UDP-2-acetamido-4-dehydro-2,6-dideoxyglucose; UDP-2-acetamido-4-amino-2,4,6-trideoxy-alpha-D-glucose; UDP-N-acetyl-3-(1-carboxyvinyl)-D-glucosamine; D-Glucuronate 1-phosphate; D-Glucosaminide; alpha-D-Glucosamine 1-phosphate; UDP-N-acetyl-D-mannosaminouronate; N-Acetylneuraminate 9-phosphate; D-Galactosamine 6-phosphate; UDP-6-sulfoquinovose; UDP-N-acetyl-D-galactosaminuronic acid; GDP-L-gulose; UDP-L-Ara4N; UDP-L-Ara4FN; UDP-L-Ara4O; Undecaprenyl phosphate alpha-L-Ara4FN; Undecaprenyl phosphate alpha-L-Ara4N; alpha-D-Arabinopyranose 1-phosphate; N-Acetylmuramic acid 6-phosphate; GDP-D-arabinopyranose; CDP-4-dehydro-3,6-dideoxy-D-glucose epimer; CDP-ascarylose; UDP-4-keto-rhamnose; N-Acetyl-alpha-D-galactosamine 1-phosphate; UDP-L-arabinofuranose; UDP-2,3-diacetamido-2,3-dideoxy-alpha-D-glucuronate; UDP-2,3-diacetamido-2,3-dideoxy-alpha-D-mannuronate; 1,6-Anhydro-N-acetyl-beta-muramate; UDP-2-acetamido-2,6-dideoxy-beta-L-arabino-hexos-4-ulose; UDP-4-amino-4,6-dideoxy-N-acetyl-beta-L-altrosamine; UDP-2,4-bis(acetamido)-2,4,6-trideoxy-beta-L-altropyranose; 2,4-Bis(acetamido)-2,4,6-trideoxy-beta-L-altropyranose; Pseudaminic acid; CMP-pseudaminic acid; UDP-N,N'-diacetylbacillosamine; UDP-2-acetamido-3-amino-2,3-dideoxy-alpha-D-glucuronate; UDP-2-acetamido-2-deoxy-alpha-D-ribo-hex-3-uluronate; N,N'-Diacetyllegionaminate; CMP-N,N'-diacetyllegionaminate; 2,4-Diacetamido-2,4,6-trideoxy-D-mannopyranose; GDP-4-amino-4,6-dideoxy-alpha-D-mannose; GDP-4-acetamido-4,6-dideoxy-alpha-D-mannose; 3-Deoxy-D-glycero-D-galacto-non-2-ulopyranosonate; N-Acetylmuramic acid alpha-1-phosphate; 3-Deoxy-D-glycero-D-galacto-non-2-ulopyranosonate 9-phosphate; CMP-3-deoxy-D-glycero-D-galacto-non-2-ulopyranosonate; alpha-D-Galactosamine 1-phosphate

Modules complete in this genome
* UDP-Glc biosynthesis, Glc => UDP-Glc (M00549)
* UDP-Gal biosynthesis, Gal => UDP-Gal (M00554)
* UDP-GlcNAc biosynthesis, prokaryotes, Fru-6P => UDP-GlcNAc (M00909)
* UDP-MurNAc biosynthesis, Fru-6P => UDP-MurNAc (M00995)
* UDP-GlcA/GalA biosynthesis, UDP-Glc => UDP-GlcA => UDP-GalA (M00999)
* GDP-D-Rha4N biosynthesis, Fru-6P => GDP-D-Rha4N (M01006)
* UDP-MurNAc biosynthesis, anhMurNAc => UDP-MurNAc (M00996)
* UDP-Galf biosynthesis, UDP-Glc => UDP-Galf (M01004)
* GDP-Man biosynthesis, Fru-6P => GDP-Man (M01000)

Related pathways
* Glycolysis / Gluconeogenesis; Pentose and glucuronate interconversions; Fructose and mannose metabolism; Galactose metabolism; Ascorbate and aldarate metabolism; Starch and sucrose metabolism; Polyketide sugar unit biosynthesis; Acarbose and validamycin biosynthesis; Lipopolysaccharide biosynthesis; Peptidoglycan biosynthesis
